Trehalose biosynthesis in Mesorhizobium loti

Class: Glycan biosynthesis. Proteins placed by automatic annotation (unreviewed entries).

Member: trehalose-phosphatase (EC 3.1.3.12). Genes: AU467_03740 (A0A101KSH7), C8D77_106311 (A0A8E2WAF1)
  alpha,alpha-trehalose 6-phosphate + H2O = alpha,alpha-trehalose + phosphate [RHEA:23420]
